EMBL GEMs Mycobacterium moriokaense CIP105393: Folate Metabolism
Organism: Mycobacterium moriokaense CIP105393
11 reactions and 11 genes.
The model file names no subsystems; reactions are grouped by the subsystem or pathway that their identifiers have in BiGG, VMH, KEGG or MetaCyc, so a group may be only a fragment of its pathway.

- NADPH + Folate => 7,8-Dihydrofolate + NADP+ in the cytosol. Folate reductase (EC 1.5.1.3), encoded by WP_083149800.1.
- Glycolaldehyde + H2O + NAD+ => Glycolate + 2 H+ + NADH in the cytosol. Glycolaldehyde dehydrogenase (EC 1.2.1.21), encoded by WP_083149690.1.
- Glycine + NAD+ + 5,6,7,8-Tetrahydrofolate => CO2 + 5,10-Methylenetetrahydrofolate + NADH + Ammonium in the cytosol. Glycine Cleavage System (EC 2.1.2.10), encoded by WP_083150734.1.
- 5,10-Methylenetetrahydrofolate + NADP+ <=> 5,10-Methenyltetrahydrofolate + NADPH in the cytosol. Methylenetetrahydrofolate dehydrogenase (NADP) (EC 1.5.1.5), encoded by WP_083153936.1.
- H2O + 5,10-Methenyltetrahydrofolate <=> 10-Formyltetrahydrofolate + H+ in the cytosol. Methenyltetrahydrofolate cyclohydrolase (EC 3.5.4.9), encoded by WP_083153936.1.
- H2O + 5,10-Methenyltetrahydrofolate => 5-Formyltetrahydrofolate + H+ in the cytosol. Tetrahydrofolate aminomethyltransferase (EC 2.1.2.10), encoded by WP_083157446.1.
- 5-Formyltetrahydrofolate + H+ => H2O + 5,10-Methenyltetrahydrofolate in the cytosol. Aminomethyltransferase (EC 2.1.2.10), encoded by WP_083149202.1 or WP_083157323.1.
- 5-Formyltetrahydrofolate + ATP => ADP + 5,10-Methenyltetrahydrofolate + Phosphate in the cytosol. 5 formethyltetrahydrofolate cyclo ligase (EC 6.3.3.2), encoded by WP_083149202.1.
- 5,10-Methylenetetrahydrofolate + NAD+ => 5,10-Methenyltetrahydrofolate + NADH in the cytosol. Methylenetetrahydrofolate dehydrogenase  NAD (EC 1.5.1.15), encoded by WP_083153468.1 or WP_083153936.1.
- ATP + 2 Amino 4 hydroxy 6 hydroxymethyl 7 8 dihydropteridine => AMP + H+ + 2 Amino 4 hydroxy 6 hydroxymethyl 7 8 dihydropteridine diphosphate in the cytosol. 2-amino-4-hydroxy-6-hydroxymethyldihydropteridine diphosphokinase, encoded by WP_083155142.1.
- 4-Aminobenzoate + 2 Amino 4 hydroxy 6 hydroxymethyl 7 8 dihydropteridine diphosphate => Dihydropteroate + Diphosphate in the cytosol. Dihydropteroate synthase (EC 2.5.1.15), encoded by WP_083152299.1 or WP_083155403.1.

Genes: WP_083152299.1, WP_083155403.1, WP_083149800.1, WP_083149202.1, WP_083157323.1, WP_083149690.1, WP_083150734.1, WP_083155142.1, WP_083153936.1, WP_083153468.1, WP_083157446.1